7-cyano-7-deazaguanine biosynthesis in Flavobacterium beibuense F44-8

Class: Purine metabolism. Proteins placed by automatic annotation (unreviewed entries).

Member: 6-carboxytetrahydropterin synthase (EC 4.1.2.50). Genes: Q763_12320 (A0A0A2LJ82), Q763_00805 (A0A0A2LYN1)
  7,8-dihydroneopterin 3'-triphosphate + H2O = 6-carboxy-5,6,7,8-tetrahydropterin + triphosphate + acetaldehyde + 2 H(+) [RHEA:27966]
Member: 7-carboxy-7-deazaguanine synthase (EC 4.3.99.3). Genes: queE (Q763_10320, A0A0A2LW66)
  6-carboxy-5,6,7,8-tetrahydropterin + H(+) = 7-carboxy-7-carbaguanine + NH4(+) [RHEA:27974]
